Pathway: Ribosome biogenesis in eukaryotes - Populus nigra (Lombardy poplar) (part 3 of 5)
KEGG pathway pnz03008
Organism: Populus nigra (Lombardy poplar) (Eukaryotes > Plants > Eudicots > Willow family)
The steps and any description are KEGG's general ones. This genome's genes are matched to them by orthology.

Genes:
  133686238: 28S ribosomal RNA [K01982]
  133686239: 28S ribosomal RNA [K01982]
  133686240: 28S ribosomal RNA [K01982]
  133686242: 28S ribosomal RNA [K01982]
  133686243: 28S ribosomal RNA [K01982]
  133686244: 28S ribosomal RNA [K01982]
  133686245: 28S ribosomal RNA [K01982]
  133686246: 28S ribosomal RNA [K01982]
  133686247: 28S ribosomal RNA [K01982]
  133686248: 28S ribosomal RNA [K01982]
  133686250: 28S ribosomal RNA [K01982]
  133686251: 28S ribosomal RNA [K01982]
  133686252: 28S ribosomal RNA [K01982]
  133686254: 28S ribosomal RNA [K01982]
  133686255: 28S ribosomal RNA [K01982]
  133686256: 28S ribosomal RNA [K01982]
  133686257: 28S ribosomal RNA [K01982]
  133686258: 28S ribosomal RNA [K01982]
  133686259: 28S ribosomal RNA [K01982]
  133686260: 28S ribosomal RNA [K01982]
  133686261: 28S ribosomal RNA [K01982]
  133686262: 28S ribosomal RNA [K01982]
  133686263: 28S ribosomal RNA [K01982]
  133686266: 28S ribosomal RNA [K01982]
  133686267: 28S ribosomal RNA [K01982]
  133686268: 28S ribosomal RNA [K01982]
  133686269: 28S ribosomal RNA [K01982]
  133686270: 28S ribosomal RNA [K01982]
  133686271: 28S ribosomal RNA [K01982]
  133686272: 28S ribosomal RNA [K01982]
  133686273: 28S ribosomal RNA [K01982]
  133686274: 28S ribosomal RNA [K01982]
  133686275: 28S ribosomal RNA [K01982]
  133686277: 28S ribosomal RNA [K01982]
  133686278: 28S ribosomal RNA [K01982]
  133686279: 28S ribosomal RNA [K01982]
  133686280: 28S ribosomal RNA [K01982]
  133686282: 28S ribosomal RNA [K01982]
  133686284: 28S ribosomal RNA [K01982]
  133686285: 28S ribosomal RNA [K01982]
  133686286: 28S ribosomal RNA [K01982]
  133686287: 28S ribosomal RNA [K01982]
  133686288: 28S ribosomal RNA [K01982]
  133686290: 28S ribosomal RNA [K01982]
  133686291: 28S ribosomal RNA [K01982]
  133686293: 28S ribosomal RNA [K01982]
  133686294: 28S ribosomal RNA [K01982]
  133686295: 28S ribosomal RNA [K01982]
  133686296: 28S ribosomal RNA [K01982]
  133686297: 28S ribosomal RNA [K01982]
  133686298: 28S ribosomal RNA [K01982]
  133686299: 28S ribosomal RNA [K01982]
  133686300: 28S ribosomal RNA [K01982]
  133686302: 28S ribosomal RNA [K01982]
  133686303: 28S ribosomal RNA [K01982]
  133686304: 28S ribosomal RNA [K01982]
  133686305: 28S ribosomal RNA [K01982]
  133686306: 28S ribosomal RNA [K01982]
  133686307: 28S ribosomal RNA [K01982]
  133686309: 28S ribosomal RNA [K01982]
  133686310: 28S ribosomal RNA [K01982]
  133686311: 28S ribosomal RNA [K01982]
  133686312: 28S ribosomal RNA [K01982]
  133686314: 28S ribosomal RNA [K01982]
  133686315: 28S ribosomal RNA [K01982]
  133686316: 28S ribosomal RNA [K01982]
  133686317: 28S ribosomal RNA [K01982]
  133686318: 28S ribosomal RNA [K01982]
  133686319: 28S ribosomal RNA [K01982]
  133686320: 28S ribosomal RNA [K01982]
  133686321: 28S ribosomal RNA [K01982]
  133686322: 28S ribosomal RNA [K01982]
  133686323: 28S ribosomal RNA [K01982]
  133686326: 28S ribosomal RNA [K01982]
  133686327: 28S ribosomal RNA [K01982]
  133686328: 28S ribosomal RNA [K01982]
  133686329: 28S ribosomal RNA [K01982]
  133686330: 28S ribosomal RNA [K01982]
  133686331: 28S ribosomal RNA [K01982]
  133686332: 28S ribosomal RNA [K01982]
  133686333: 28S ribosomal RNA [K01982]
  133686334: 28S ribosomal RNA [K01982]
  133686335: 28S ribosomal RNA [K01982]
  133686337: 28S ribosomal RNA [K01982]
  133686338: 28S ribosomal RNA [K01982]
  133686339: 28S ribosomal RNA [K01982]
  133686341: 28S ribosomal RNA [K01982]
  133686342: 28S ribosomal RNA [K01982]
  133686343: 28S ribosomal RNA [K01982]
  133686344: 28S ribosomal RNA [K01982]
  133686345: 28S ribosomal RNA [K01982]
  133686346: 28S ribosomal RNA [K01982]
  133686347: 28S ribosomal RNA [K01982]
  133686349: 28S ribosomal RNA [K01982]
  133686350: 28S ribosomal RNA [K01982]
  133686351: 28S ribosomal RNA [K01982]
  133686352: 28S ribosomal RNA [K01982]
  133686353: 28S ribosomal RNA [K01982]
  133686354: 28S ribosomal RNA [K01982]
  133686355: 28S ribosomal RNA [K01982]
  133686358: 28S ribosomal RNA [K01982]
  133686359: 28S ribosomal RNA [K01982]
  133686360: 28S ribosomal RNA [K01982]
  133686362: 28S ribosomal RNA [K01982]
  133686363: 28S ribosomal RNA [K01982]
  133686364: 28S ribosomal RNA [K01982]
  133686365: 28S ribosomal RNA [K01982]
  133686366: 28S ribosomal RNA [K01982]
  133686367: 28S ribosomal RNA [K01982]
  133686368: 28S ribosomal RNA [K01982]
  133686369: 28S ribosomal RNA [K01982]
  133686370: 28S ribosomal RNA [K01982]
  133686371: 28S ribosomal RNA [K01982]
  133686374: 28S ribosomal RNA [K01982]
  133686375: 28S ribosomal RNA [K01982]
  133686376: 28S ribosomal RNA [K01982]
  133686377: 28S ribosomal RNA [K01982]
  133686378: 28S ribosomal RNA [K01982]
  133686379: 28S ribosomal RNA [K01982]
  133686380: 28S ribosomal RNA [K01982]
  133686381: 28S ribosomal RNA [K01982]
  133686382: 28S ribosomal RNA [K01982]
  133686383: 28S ribosomal RNA [K01982]
  133686385: 28S ribosomal RNA [K01982]
  133686386: 28S ribosomal RNA [K01982]
  133686387: 28S ribosomal RNA [K01982]
  133686388: 28S ribosomal RNA [K01982]
  133686390: 28S ribosomal RNA [K01982]
  133686391: 28S ribosomal RNA [K01982]
  133686392: 28S ribosomal RNA [K01982]
  133686393: 28S ribosomal RNA [K01982]
  133686394: 28S ribosomal RNA [K01982]
  133686395: 28S ribosomal RNA [K01982]
  133686397: 28S ribosomal RNA [K01982]
  133686398: 28S ribosomal RNA [K01982]
  133686399: 28S ribosomal RNA [K01982]
  133686400: 28S ribosomal RNA [K01982]
  133686401: 28S ribosomal RNA [K01982]
  133686403: 28S ribosomal RNA [K01982]
  133686404: 28S ribosomal RNA [K01982]
  133686405: 28S ribosomal RNA [K01982]
  133686406: 28S ribosomal RNA [K01982]
  133686407: 28S ribosomal RNA [K01982]
  133686409: 28S ribosomal RNA [K01982]
  133686410: 28S ribosomal RNA [K01982]
  133686411: 28S ribosomal RNA [K01982]
  133686412: 28S ribosomal RNA [K01982]
  133686413: 28S ribosomal RNA [K01982]
  133686414: 28S ribosomal RNA [K01982]
  133686415: 28S ribosomal RNA [K01982]
  133686416: 28S ribosomal RNA [K01982]
  133686417: 28S ribosomal RNA [K01982]
  133686418: 28S ribosomal RNA [K01982]
  133686420: 28S ribosomal RNA [K01982]
  133686421: 28S ribosomal RNA [K01982]
  133686422: 28S ribosomal RNA [K01982]
  133686423: 28S ribosomal RNA [K01982]
  133686424: 28S ribosomal RNA [K01982]
  133686426: 28S ribosomal RNA [K01982]
  133686427: 28S ribosomal RNA [K01982]
  133686428: 28S ribosomal RNA [K01982]
  133686429: 28S ribosomal RNA [K01982]
  133686430: 28S ribosomal RNA [K01982]
  133686432: 28S ribosomal RNA [K01982]
  133686433: 28S ribosomal RNA [K01982]
  133686434: 28S ribosomal RNA [K01982]
  133686435: 28S ribosomal RNA [K01982]
  133686436: 28S ribosomal RNA [K01982]
  133686437: 28S ribosomal RNA [K01982]
  133686438: 28S ribosomal RNA [K01982]
  133686439: 28S ribosomal RNA [K01982]
  133686440: 28S ribosomal RNA [K01982]
  133686441: 28S ribosomal RNA [K01982]
  133686443: 28S ribosomal RNA [K01982]
  133686444: 28S ribosomal RNA [K01982]
  133686445: 28S ribosomal RNA [K01982]
  133686446: 28S ribosomal RNA [K01982]
  133686447: 28S ribosomal RNA [K01982]
  133686448: 28S ribosomal RNA [K01982]
  133686449: 28S ribosomal RNA [K01982]
  133686450: 28S ribosomal RNA [K01982]
  133686451: 28S ribosomal RNA [K01982]
  133686452: 28S ribosomal RNA [K01982]
  133686454: 28S ribosomal RNA [K01982]
  133686455: 28S ribosomal RNA [K01982]
  133686456: 28S ribosomal RNA [K01982]
  133686457: 28S ribosomal RNA [K01982]
  133686458: 28S ribosomal RNA [K01982]
  133686459: 28S ribosomal RNA [K01982]
  133686460: 28S ribosomal RNA [K01982]
  133686461: 28S ribosomal RNA [K01982]
  133686462: 28S ribosomal RNA [K01982]
  133686463: 28S ribosomal RNA [K01982]
  133686465: 28S ribosomal RNA [K01982]
  133686466: 28S ribosomal RNA [K01982]
  133686467: 28S ribosomal RNA [K01982]
  133686468: 28S ribosomal RNA [K01982]
  133686469: 28S ribosomal RNA [K01982]
  133686470: 28S ribosomal RNA [K01982]
  133686471: 28S ribosomal RNA [K01982]
  133686472: 28S ribosomal RNA [K01982]
  133686473: 28S ribosomal RNA [K01982]
  133686474: 28S ribosomal RNA [K01982]
  133686476: 28S ribosomal RNA [K01982]
  133686477: 28S ribosomal RNA [K01982]
  133686478: 28S ribosomal RNA [K01982]
  133686479: 28S ribosomal RNA [K01982]
  133686480: 28S ribosomal RNA [K01982]
  133686481: 28S ribosomal RNA [K01982]
  133686482: 28S ribosomal RNA [K01982]
  133686483: 28S ribosomal RNA [K01982]
  133686484: 28S ribosomal RNA [K01982]
  133686485: 28S ribosomal RNA [K01982]
  133686487: 28S ribosomal RNA [K01982]
  133686488: 28S ribosomal RNA [K01982]
  133686489: 28S ribosomal RNA [K01982]
  133686490: 28S ribosomal RNA [K01982]
  133686491: 28S ribosomal RNA [K01982]
  133686492: 28S ribosomal RNA [K01982]
  133686493: 28S ribosomal RNA [K01982]
  133686494: 28S ribosomal RNA [K01982]
  133686495: 28S ribosomal RNA [K01982]
  133686496: 28S ribosomal RNA [K01982]
  133686498: 28S ribosomal RNA [K01982]
  133686499: 28S ribosomal RNA [K01982]
  133686500: 28S ribosomal RNA [K01982]
  133686501: 28S ribosomal RNA [K01982]
  133686502: 28S ribosomal RNA [K01982]
  133686503: 28S ribosomal RNA [K01982]
  133686504: 28S ribosomal RNA [K01982]
  133686505: 28S ribosomal RNA [K01982]
  133686506: 28S ribosomal RNA [K01982]
  133686507: 28S ribosomal RNA [K01982]
  133686509: 28S ribosomal RNA [K01982]
  133686510: 28S ribosomal RNA [K01982]
  133686513: 28S ribosomal RNA [K01982]
  133686514: 28S ribosomal RNA [K01982]
  133686515: 28S ribosomal RNA [K01982]
  133686517: 28S ribosomal RNA [K01982]
  133686518: 28S ribosomal RNA [K01982]
  133686519: 28S ribosomal RNA [K01982]
  133686520: 28S ribosomal RNA [K01982]
  133686521: 28S ribosomal RNA [K01982]
  133686523: 28S ribosomal RNA [K01982]
  133686524: 28S ribosomal RNA [K01982]
  133686525: 28S ribosomal RNA [K01982]
  133686526: 28S ribosomal RNA [K01982]
  133686527: 28S ribosomal RNA [K01982]
  133686529: 28S ribosomal RNA [K01982]
  133686530: 28S ribosomal RNA [K01982]
  133686531: 28S ribosomal RNA [K01982]
  133686532: 28S ribosomal RNA [K01982]
  133686533: 28S ribosomal RNA [K01982]
  133686535: 28S ribosomal RNA [K01982]
  133686536: 28S ribosomal RNA [K01982]
  133686537: 28S ribosomal RNA [K01982]
  133686538: 28S ribosomal RNA [K01982]
  133686539: 28S ribosomal RNA [K01982]
  133686540: 28S ribosomal RNA [K01982]
  133686541: 28S ribosomal RNA [K01982]
  133686542: 28S ribosomal RNA [K01982]
  133686543: 28S ribosomal RNA [K01982]
  133686545: 28S ribosomal RNA [K01982]
  133686547: 28S ribosomal RNA [K01982]
  133686548: 28S ribosomal RNA [K01982]
  133686549: 28S ribosomal RNA [K01982]
  133686550: 28S ribosomal RNA [K01982]
  133686551: 28S ribosomal RNA [K01982]
  133686552: 28S ribosomal RNA [K01982]
  133686553: 28S ribosomal RNA [K01982]
  133686554: 28S ribosomal RNA [K01982]
  133686555: 28S ribosomal RNA [K01982]
  133686556: 28S ribosomal RNA [K01982]
  133686558: 28S ribosomal RNA [K01982]
  133686559: 28S ribosomal RNA [K01982]
  133686561: 28S ribosomal RNA [K01982]
  133686562: 28S ribosomal RNA [K01982]
  133686563: 28S ribosomal RNA [K01982]
  133686564: 28S ribosomal RNA [K01982]
  133686565: 28S ribosomal RNA [K01982]
  133686566: 28S ribosomal RNA [K01982]
  133686567: 28S ribosomal RNA [K01982]
  133686568: 28S ribosomal RNA [K01982]
  133686570: 28S ribosomal RNA [K01982]
  133686571: 28S ribosomal RNA [K01982]
  133686572: 28S ribosomal RNA [K01982]
  133686573: 28S ribosomal RNA [K01982]
  133686574: 28S ribosomal RNA [K01982]
  133686575: 28S ribosomal RNA [K01982]
  133686577: 28S ribosomal RNA [K01982]
  133686578: 28S ribosomal RNA [K01982]
  133686579: 28S ribosomal RNA [K01982]
  133686580: 28S ribosomal RNA [K01982]
  133686582: 28S ribosomal RNA [K01982]
  133686583: 28S ribosomal RNA [K01982]
  133686584: 28S ribosomal RNA [K01982]
  133686585: 28S ribosomal RNA [K01982]
  133686586: 28S ribosomal RNA [K01982]
  133686587: 28S ribosomal RNA [K01982]
  133686588: 28S ribosomal RNA [K01982]
  133686589: 28S ribosomal RNA [K01982]
  133686590: 28S ribosomal RNA [K01982]
  133686591: 28S ribosomal RNA [K01982]
  133686594: 28S ribosomal RNA [K01982]
  133686595: 28S ribosomal RNA [K01982]
  133686596: 28S ribosomal RNA [K01982]
  133686597: 28S ribosomal RNA [K01982]
  133686598: 28S ribosomal RNA [K01982]
  133686599: 28S ribosomal RNA [K01982]
  133686600: 28S ribosomal RNA [K01982]
  133686601: 28S ribosomal RNA [K01982]
  133686602: 28S ribosomal RNA [K01982]
  133686603: 28S ribosomal RNA [K01982]
  133686605: 28S ribosomal RNA [K01982]
  133686606: 28S ribosomal RNA [K01982]
  133686607: 28S ribosomal RNA [K01982]
  133686609: 28S ribosomal RNA [K01982]
  133686610: 28S ribosomal RNA [K01982]
  133686611: 28S ribosomal RNA [K01982]
  133686612: 28S ribosomal RNA [K01982]
  133686613: 28S ribosomal RNA [K01982]
  133686614: 28S ribosomal RNA [K01982]
  133686615: 28S ribosomal RNA [K01982]
  133686617: 28S ribosomal RNA [K01982]
  133686618: 28S ribosomal RNA [K01982]
  133686620: 28S ribosomal RNA [K01982]
  133686621: 28S ribosomal RNA [K01982]
  133686622: 28S ribosomal RNA [K01982]
  133686623: 28S ribosomal RNA [K01982]
  133686624: 28S ribosomal RNA [K01982]
  133686625: 28S ribosomal RNA [K01982]
  133686626: 28S ribosomal RNA [K01982]
  133686627: 28S ribosomal RNA [K01982]
  133686629: 28S ribosomal RNA [K01982]
  133686631: 28S ribosomal RNA [K01982]
  133686632: 28S ribosomal RNA [K01982]
  133686633: 28S ribosomal RNA [K01982]
  133686634: 28S ribosomal RNA [K01982]
  133686636: 28S ribosomal RNA [K01982]
  133686637: 28S ribosomal RNA [K01982]
  133686638: 28S ribosomal RNA [K01982]
  133686639: 28S ribosomal RNA [K01982]
  133686640: 28S ribosomal RNA [K01982]
  133686642: 28S ribosomal RNA [K01982]
  133686643: 28S ribosomal RNA [K01982]
  133686644: 28S ribosomal RNA [K01982]
  133686645: 28S ribosomal RNA [K01982]
  133686646: 28S ribosomal RNA [K01982]
  133686647: 28S ribosomal RNA [K01982]
  133686648: 28S ribosomal RNA [K01982]
  133686649: 28S ribosomal RNA [K01982]
  133686650: 28S ribosomal RNA [K01982]
  133686651: 28S ribosomal RNA [K01982]
  133686653: 28S ribosomal RNA [K01982]
  133686654: 28S ribosomal RNA [K01982]
  133686655: 28S ribosomal RNA [K01982]
  133686656: 28S ribosomal RNA [K01982]
  133686657: 28S ribosomal RNA [K01982]
  133686658: 28S ribosomal RNA [K01982]
  133686659: 28S ribosomal RNA [K01982]
  133686660: 28S ribosomal RNA [K01982]
  133686661: 28S ribosomal RNA [K01982]
  133686662: 28S ribosomal RNA [K01982]
  133686664: 28S ribosomal RNA [K01982]
  133686665: 28S ribosomal RNA [K01982]
  133686667: 28S ribosomal RNA [K01982]
  133686668: 28S ribosomal RNA [K01982]
  133686669: 28S ribosomal RNA [K01982]
  133686670: 28S ribosomal RNA [K01982]
  133686671: 28S ribosomal RNA [K01982]
  133686673: 28S ribosomal RNA [K01982]
  133686674: 28S ribosomal RNA [K01982]
  133686675: 28S ribosomal RNA [K01982]
  133686677: 28S ribosomal RNA [K01982]
  133686678: 28S ribosomal RNA [K01982]
  133686679: 28S ribosomal RNA [K01982]
  133686680: 28S ribosomal RNA [K01982]
  133686681: 28S ribosomal RNA [K01982]
  133686682: 28S ribosomal RNA [K01982]
  133686684: 28S ribosomal RNA [K01982]
  133686685: 28S ribosomal RNA [K01982]
  133686686: 28S ribosomal RNA [K01982]
  133686687: 28S ribosomal RNA [K01982]
  133686689: 28S ribosomal RNA [K01982]
  133686690: 28S ribosomal RNA [K01982]
  133686691: 28S ribosomal RNA [K01982]
  133686692: 28S ribosomal RNA [K01982]
  133686693: 28S ribosomal RNA [K01982]
  133686694: 28S ribosomal RNA [K01982]
  133686695: 28S ribosomal RNA [K01982]
  133686696: 28S ribosomal RNA [K01982]
  133686697: 28S ribosomal RNA [K01982]
  133686698: 28S ribosomal RNA [K01982]
  133686700: 28S ribosomal RNA [K01982]
  133686701: 28S ribosomal RNA [K01982]
  133686702: 28S ribosomal RNA [K01982]
  133686703: 28S ribosomal RNA [K01982]
  133686704: 28S ribosomal RNA [K01982]
  133686705: 28S ribosomal RNA [K01982]
  133686706: 28S ribosomal RNA [K01982]
  133686707: 28S ribosomal RNA [K01982]
  133686708: 28S ribosomal RNA [K01982]
  133686709: 28S ribosomal RNA [K01982]
  133686711: 28S ribosomal RNA [K01982]
  133686712: 28S ribosomal RNA [K01982]
  133686713: 28S ribosomal RNA [K01982]
  133686714: 28S ribosomal RNA [K01982]
  133686715: 28S ribosomal RNA [K01982]
  133686716: 28S ribosomal RNA [K01982]
  133686717: 28S ribosomal RNA [K01982]
  133686718: 28S ribosomal RNA [K01982]
  133686720: 28S ribosomal RNA [K01982]
  133686721: 28S ribosomal RNA [K01982]
  133686723: 28S ribosomal RNA [K01982]
  133686724: 28S ribosomal RNA [K01982]
  133686725: 28S ribosomal RNA [K01982]
  133686726: 28S ribosomal RNA [K01982]
  133686727: 28S ribosomal RNA [K01982]
  133686728: 28S ribosomal RNA [K01982]
  133686729: 28S ribosomal RNA [K01982]
  133686730: 28S ribosomal RNA [K01982]
  133686731: 28S ribosomal RNA [K01982]
  133686732: 28S ribosomal RNA [K01982]
  133686734: 28S ribosomal RNA [K01982]
  133686736: 28S ribosomal RNA [K01982]
  133686737: 28S ribosomal RNA [K01982]
  133686738: 28S ribosomal RNA [K01982]
  133686739: 28S ribosomal RNA [K01982]
  133686740: 28S ribosomal RNA [K01982]
  133686741: 28S ribosomal RNA [K01982]
  133686742: 28S ribosomal RNA [K01982]
  133686743: 28S ribosomal RNA [K01982]
  133686744: 28S ribosomal RNA [K01982]
  133686746: 28S ribosomal RNA [K01982]
  133686747: 28S ribosomal RNA [K01982]
  133686748: 28S ribosomal RNA [K01982]
  133686749: 28S ribosomal RNA [K01982]
  133686750: 28S ribosomal RNA [K01982]
  133686753: 28S ribosomal RNA [K01982]
  133686754: 28S ribosomal RNA [K01982]
  133686755: 28S ribosomal RNA [K01982]
  133686756: 28S ribosomal RNA [K01982]
  133686757: 28S ribosomal RNA [K01982]
  133686759: 28S ribosomal RNA [K01982]
  133686760: 28S ribosomal RNA [K01982]
  133686761: 28S ribosomal RNA [K01982]
  133686762: 28S ribosomal RNA [K01982]
  133686763: 28S ribosomal RNA [K01982]
  133686764: 28S ribosomal RNA [K01982]
  133686765: 28S ribosomal RNA [K01982]
  133686766: 28S ribosomal RNA [K01982]
  133686768: 28S ribosomal RNA [K01982]
  133686769: 28S ribosomal RNA [K01982]
  133686771: 28S ribosomal RNA [K01982]
  133686772: 28S ribosomal RNA [K01982]
  133686773: 28S ribosomal RNA [K01982]
  133686774: 28S ribosomal RNA [K01982]
  133686775: 28S ribosomal RNA [K01982]
  133686776: 28S ribosomal RNA [K01982]
  133686777: 28S ribosomal RNA [K01982]
  133686779: 28S ribosomal RNA [K01982]
  133686780: 28S ribosomal RNA [K01982]
  133686781: 28S ribosomal RNA [K01982]
  133686783: 28S ribosomal RNA [K01982]
  133686785: 28S ribosomal RNA [K01982]
  133686786: 28S ribosomal RNA [K01982]
  133686787: 28S ribosomal RNA [K01982]
  133686788: 28S ribosomal RNA [K01982]
  133686789: 28S ribosomal RNA [K01982]
  133686790: 28S ribosomal RNA [K01982]
  133686791: 28S ribosomal RNA [K01982]
  133686792: 28S ribosomal RNA [K01982]
  133686793: 28S ribosomal RNA [K01982]
  133686795: 28S ribosomal RNA [K01982]
  133686796: 28S ribosomal RNA [K01982]
  133686797: 28S ribosomal RNA [K01982]
  133686798: 28S ribosomal RNA [K01982]
  133686799: 28S ribosomal RNA [K01982]
  133686801: 28S ribosomal RNA [K01982]
  133686802: 28S ribosomal RNA [K01982]
  133686803: 28S ribosomal RNA [K01982]
  133686804: 28S ribosomal RNA [K01982]
  133686805: 28S ribosomal RNA [K01982]
  133686807: 28S ribosomal RNA [K01982]
  133686808: 28S ribosomal RNA [K01982]
  133686809: 28S ribosomal RNA [K01982]
  133686810: 28S ribosomal RNA [K01982]
  133686811: 28S ribosomal RNA [K01982]
  133686812: 28S ribosomal RNA [K01982]
  133686813: 28S ribosomal RNA [K01982]
  133686814: 28S ribosomal RNA [K01982]
  133686815: 28S ribosomal RNA [K01982]
  133686817: 28S ribosomal RNA [K01982]
  133686819: 28S ribosomal RNA [K01982]
  133686820: 28S ribosomal RNA [K01982]
  133686821: 28S ribosomal RNA [K01982]
  133686822: 28S ribosomal RNA [K01982]
  133686823: 28S ribosomal RNA [K01982]
  133686824: 28S ribosomal RNA [K01982]
  133686825: 28S ribosomal RNA [K01982]
  133686826: 28S ribosomal RNA [K01982]
  133686827: 28S ribosomal RNA [K01982]
  133686828: 28S ribosomal RNA [K01982]
  133686830: 28S ribosomal RNA [K01982]
  133686831: 28S ribosomal RNA [K01982]
  133686833: 28S ribosomal RNA [K01982]
  133686834: 28S ribosomal RNA [K01982]
  133686835: 28S ribosomal RNA [K01982]
  133686836: 28S ribosomal RNA [K01982]
  133686837: 28S ribosomal RNA [K01982]
  133686838: 28S ribosomal RNA [K01982]
  133686839: 28S ribosomal RNA [K01982]
  133686840: 28S ribosomal RNA [K01982]
  133686842: 28S ribosomal RNA [K01982]
  133686843: 28S ribosomal RNA [K01982]
  133686844: 28S ribosomal RNA [K01982]
  133686845: 28S ribosomal RNA [K01982]
  133686846: 28S ribosomal RNA [K01982]
  133686847: 28S ribosomal RNA [K01982]
  133686849: 28S ribosomal RNA [K01982]
  133686850: 28S ribosomal RNA [K01982]
  133686851: 28S ribosomal RNA [K01982]
  133686852: 28S ribosomal RNA [K01982]
  133686854: 28S ribosomal RNA [K01982]
  133686855: 28S ribosomal RNA [K01982]
  133686856: 28S ribosomal RNA [K01982]
  133686857: 28S ribosomal RNA [K01982]
  133686858: 28S ribosomal RNA [K01982]
  133686859: 28S ribosomal RNA [K01982]
  133686860: 28S ribosomal RNA [K01982]
  133686861: 28S ribosomal RNA [K01982]
  133686862: 28S ribosomal RNA [K01982]
  133686863: 28S ribosomal RNA [K01982]
  133686865: 28S ribosomal RNA [K01982]
  133686866: 28S ribosomal RNA [K01982]
  133686867: 28S ribosomal RNA [K01982]
  133686868: 28S ribosomal RNA [K01982]
  133686869: 28S ribosomal RNA [K01982]
  133686871: 28S ribosomal RNA [K01982]
  133686872: 28S ribosomal RNA [K01982]
  133686873: 28S ribosomal RNA [K01982]
  133686875: 28S ribosomal RNA [K01982]
  133686876: 28S ribosomal RNA [K01982]
  133686878: 28S ribosomal RNA [K01982]
  133686879: 28S ribosomal RNA [K01982]
  133686880: 28S ribosomal RNA [K01982]
  133686881: 28S ribosomal RNA [K01982]
  133686882: 28S ribosomal RNA [K01982]
  133686883: 28S ribosomal RNA [K01982]
  133686884: 28S ribosomal RNA [K01982]
  133686887: 28S ribosomal RNA [K01982]
  133686888: 28S ribosomal RNA [K01982]
  133686889: 28S ribosomal RNA [K01982]
  133686891: 28S ribosomal RNA [K01982]
  133686892: 28S ribosomal RNA [K01982]
  133686893: 28S ribosomal RNA [K01982]
  133686894: 28S ribosomal RNA [K01982]
  133686895: 28S ribosomal RNA [K01982]
  133686896: 28S ribosomal RNA [K01982]
  133686897: 28S ribosomal RNA [K01982]
  133686898: 28S ribosomal RNA [K01982]
  133686899: 28S ribosomal RNA [K01982]
  133686900: 28S ribosomal RNA [K01982]
  133686903: 28S ribosomal RNA [K01982]
  133686904: 28S ribosomal RNA [K01982]
  133686905: 28S ribosomal RNA [K01982]
  133686906: 28S ribosomal RNA [K01982]
  133686907: 28S ribosomal RNA [K01982]
  133686908: 28S ribosomal RNA [K01982]
  133686909: 28S ribosomal RNA [K01982]
  133686910: 28S ribosomal RNA [K01982]
  133686911: 28S ribosomal RNA [K01982]
  133686912: 28S ribosomal RNA [K01982]
  133686914: 28S ribosomal RNA [K01982]
  133686915: 28S ribosomal RNA [K01982]
  133686916: 28S ribosomal RNA [K01982]
  133686917: 28S ribosomal RNA [K01982]
  133686919: 28S ribosomal RNA [K01982]
  133686920: 28S ribosomal RNA [K01982]
  133686921: 28S ribosomal RNA [K01982]
  133686922: 28S ribosomal RNA [K01982]
  133686923: 28S ribosomal RNA [K01982]
  133686924: 28S ribosomal RNA [K01982]
  133686926: 28S ribosomal RNA [K01982]
  133686927: 28S ribosomal RNA [K01982]
  133686928: 28S ribosomal RNA [K01982]
  133686929: 28S ribosomal RNA [K01982]
  133686930: 28S ribosomal RNA [K01982]
  133686931: 28S ribosomal RNA [K01982]
  133686932: 28S ribosomal RNA [K01982]
  133686933: 28S ribosomal RNA [K01982]
  133686934: 28S ribosomal RNA [K01982]
  133686935: 28S ribosomal RNA [K01982]
  133686937: 28S ribosomal RNA [K01982]
  133686938: 28S ribosomal RNA [K01982]
  133686939: 28S ribosomal RNA [K01982]
  133686940: 28S ribosomal RNA [K01982]
  133686941: 28S ribosomal RNA [K01982]
  133686942: 28S ribosomal RNA [K01982]
  133686943: 28S ribosomal RNA [K01982]
  133686944: 28S ribosomal RNA [K01982]
  133686945: 28S ribosomal RNA [K01982]
  133686946: 28S ribosomal RNA [K01982]
  133686948: 28S ribosomal RNA [K01982]
  133686949: 28S ribosomal RNA [K01982]
  133686950: 28S ribosomal RNA [K01982]
  133686951: 28S ribosomal RNA [K01982]
  133686952: 28S ribosomal RNA [K01982]
  133686953: 28S ribosomal RNA [K01982]
  133686954: 28S ribosomal RNA [K01982]
  133686955: 28S ribosomal RNA [K01982]
  133686956: 28S ribosomal RNA [K01982]
  133686957: 28S ribosomal RNA [K01982]
  133686959: 28S ribosomal RNA [K01982]
  133686960: 28S ribosomal RNA [K01982]
  133686961: 28S ribosomal RNA [K01982]
  133686962: 28S ribosomal RNA [K01982]
  133686963: 28S ribosomal RNA [K01982]
  133686964: 28S ribosomal RNA [K01982]
  133686965: 28S ribosomal RNA [K01982]
  133686966: 28S ribosomal RNA [K01982]
  133686967: 28S ribosomal RNA [K01982]
  133686968: 28S ribosomal RNA [K01982]
  133686971: 28S ribosomal RNA [K01982]
  133686972: 28S ribosomal RNA [K01982]
  133686973: 28S ribosomal RNA [K01982]
  133686974: 28S ribosomal RNA [K01982]
  133686975: 28S ribosomal RNA [K01982]
  133686976: 28S ribosomal RNA [K01982]
  133686977: 28S ribosomal RNA [K01982]
  133686978: 28S ribosomal RNA [K01982]
  133686979: 28S ribosomal RNA [K01982]
  133686980: 28S ribosomal RNA [K01982]
  133686982: 28S ribosomal RNA [K01982]
  133686983: 28S ribosomal RNA [K01982]
  133686984: 28S ribosomal RNA [K01982]
  133686986: 28S ribosomal RNA [K01982]
  133686987: 28S ribosomal RNA [K01982]
  133686989: 28S ribosomal RNA [K01982]
  133686990: 28S ribosomal RNA [K01982]
  133686991: 28S ribosomal RNA [K01982]
  133686992: 28S ribosomal RNA [K01982]
  133686993: 28S ribosomal RNA [K01982]
  133686995: 28S ribosomal RNA [K01982]
  133686996: 28S ribosomal RNA [K01982]
  133686997: 28S ribosomal RNA [K01982]
  133686998: 28S ribosomal RNA [K01982]
  133686999: 28S ribosomal RNA [K01982]
  133687000: 28S ribosomal RNA [K01982]
  133687002: 28S ribosomal RNA [K01982]
  133687003: 28S ribosomal RNA [K01982]
  133687004: 28S ribosomal RNA [K01982]
  133687005: 28S ribosomal RNA [K01982]
  133687007: 28S ribosomal RNA [K01982]
  133687008: 28S ribosomal RNA [K01982]
  133687009: 28S ribosomal RNA [K01982]
  133687010: 28S ribosomal RNA [K01982]
  133687011: 28S ribosomal RNA [K01982]
  133687012: 28S ribosomal RNA [K01982]
  133687013: 28S ribosomal RNA [K01982]
  133687014: 28S ribosomal RNA [K01982]
  133687015: 28S ribosomal RNA [K01982]
  133687016: 28S ribosomal RNA [K01982]
  133687019: 28S ribosomal RNA [K01982]
  133687020: 28S ribosomal RNA [K01982]
  133687021: 28S ribosomal RNA [K01982]
  133687022: 28S ribosomal RNA [K01982]
  133687023: 28S ribosomal RNA [K01982]
  133687024: 28S ribosomal RNA [K01982]
  133687025: 28S ribosomal RNA [K01982]
  133687026: 28S ribosomal RNA [K01982]
  133687027: 28S ribosomal RNA [K01982]
  133687029: 28S ribosomal RNA [K01982]
  133687031: 28S ribosomal RNA [K01982]
  133687032: 28S ribosomal RNA [K01982]
  133687033: 28S ribosomal RNA [K01982]
  133687034: 28S ribosomal RNA [K01982]
  133687035: 28S ribosomal RNA [K01982]
  133687036: 28S ribosomal RNA [K01982]
  133687037: 28S ribosomal RNA [K01982]
  133687038: 28S ribosomal RNA [K01982]
  133687039: 28S ribosomal RNA [K01982]
  133687040: 28S ribosomal RNA [K01982]
  133687042: 28S ribosomal RNA [K01982]
  133687043: 28S ribosomal RNA [K01982]
  133687044: 28S ribosomal RNA [K01982]
  133687045: 28S ribosomal RNA [K01982]
  133687046: 28S ribosomal RNA [K01982]
  133687047: 28S ribosomal RNA [K01982]
  133687048: 28S ribosomal RNA [K01982]
  133687049: 28S ribosomal RNA [K01982]
  133687050: 28S ribosomal RNA [K01982]
  133687051: 28S ribosomal RNA [K01982]
  133687053: 28S ribosomal RNA [K01982]
  133687054: 28S ribosomal RNA [K01982]
  133687055: 28S ribosomal RNA [K01982]
  133687056: 28S ribosomal RNA [K01982]
  133687057: 28S ribosomal RNA [K01982]
  133687058: 28S ribosomal RNA [K01982]
  133687060: 28S ribosomal RNA [K01982]
  133687061: 28S ribosomal RNA [K01982]
  133687062: 28S ribosomal RNA [K01982]
  133687063: 28S ribosomal RNA [K01982]
  133687065: 28S ribosomal RNA [K01982]
  133687066: 28S ribosomal RNA [K01982]
  133687067: 28S ribosomal RNA [K01982]
  133687068: 28S ribosomal RNA [K01982]
  133687069: 28S ribosomal RNA [K01982]
  133687070: 28S ribosomal RNA [K01982]
  133687071: 28S ribosomal RNA [K01982]
  133687072: 28S ribosomal RNA [K01982]
  133687073: 28S ribosomal RNA [K01982]
  133687074: 28S ribosomal RNA [K01982]
  133687077: 28S ribosomal RNA [K01982]
  133687078: 28S ribosomal RNA [K01982]
  133687079: 28S ribosomal RNA [K01982]
  133687080: 28S ribosomal RNA [K01982]
  133687081: 28S ribosomal RNA [K01982]
  133687082: 28S ribosomal RNA [K01982]
  133687083: 28S ribosomal RNA [K01982]
  133687084: 28S ribosomal RNA [K01982]
  133687085: 28S ribosomal RNA [K01982]
  133687086: 28S ribosomal RNA [K01982]
  133687088: 28S ribosomal RNA [K01982]
  133687089: 28S ribosomal RNA [K01982]
  133687090: 28S ribosomal RNA [K01982]
  133687092: 28S ribosomal RNA [K01982]
  133687093: 28S ribosomal RNA [K01982]
  133687094: 28S ribosomal RNA [K01982]
  133687095: 28S ribosomal RNA [K01982]
  133687096: 28S ribosomal RNA [K01982]
  133687097: 28S ribosomal RNA [K01982]
  133687098: 28S ribosomal RNA [K01982]
  133687100: 28S ribosomal RNA [K01982]
  133687101: 28S ribosomal RNA [K01982]
  133687102: 28S ribosomal RNA [K01982]
  133687103: 28S ribosomal RNA [K01982]
  133687104: 28S ribosomal RNA [K01982]
  133687106: 28S ribosomal RNA [K01982]
  133687107: 28S ribosomal RNA [K01982]
  133687108: 28S ribosomal RNA [K01982]
  133687109: 28S ribosomal RNA [K01982]
  133687110: 28S ribosomal RNA [K01982]
  133687112: 28S ribosomal RNA [K01982]
  133687113: 28S ribosomal RNA [K01982]
  133687114: 28S ribosomal RNA [K01982]
  133687115: 28S ribosomal RNA [K01982]
  133687116: 28S ribosomal RNA [K01982]
  133687117: 28S ribosomal RNA [K01982]
  133687118: 28S ribosomal RNA [K01982]
  133687119: 28S ribosomal RNA [K01982]
  133687120: 28S ribosomal RNA [K01982]
  133687121: 28S ribosomal RNA [K01982]
  133687123: 28S ribosomal RNA [K01982]
  133687124: 28S ribosomal RNA [K01982]
  133687125: 28S ribosomal RNA [K01982]
  133687126: 28S ribosomal RNA [K01982]
  133687128: 28S ribosomal RNA [K01982]
  133687129: 28S ribosomal RNA [K01982]
  133687130: 28S ribosomal RNA [K01982]
  133687131: 28S ribosomal RNA [K01982]
  133687132: 28S ribosomal RNA [K01982]
  133687133: 28S ribosomal RNA [K01982]
  133687135: 28S ribosomal RNA [K01982]
  133687136: 28S ribosomal RNA [K01982]
  133687137: 28S ribosomal RNA [K01982]
  133687139: 28S ribosomal RNA [K01982]
  133687140: 28S ribosomal RNA [K01982]
  133687141: 28S ribosomal RNA [K01982]
  133687142: 28S ribosomal RNA [K01982]
  133687143: 28S ribosomal RNA [K01982]
  133687144: 28S ribosomal RNA [K01982]
  133687145: 28S ribosomal RNA [K01982]
  133687147: 28S ribosomal RNA [K01982]
  133687148: 28S ribosomal RNA [K01982]
  133687150: 28S ribosomal RNA [K01982]
  133687151: 28S ribosomal RNA [K01982]
  133687152: 28S ribosomal RNA [K01982]
  133687153: 28S ribosomal RNA [K01982]
  133687154: 28S ribosomal RNA [K01982]
  133687155: 28S ribosomal RNA [K01982]
  133687156: 28S ribosomal RNA [K01982]
  133687157: 28S ribosomal RNA [K01982]
  133687159: 28S ribosomal RNA [K01982]
  133687161: 28S ribosomal RNA [K01982]
  133687162: 28S ribosomal RNA [K01982]
  133687163: 28S ribosomal RNA [K01982]
  133687164: 28S ribosomal RNA [K01982]
  133687165: 28S ribosomal RNA [K01982]
  133687166: 28S ribosomal RNA [K01982]
  133687167: 28S ribosomal RNA [K01982]
  133687168: 28S ribosomal RNA [K01982]
  133687169: 28S ribosomal RNA [K01982]
  133687171: 28S ribosomal RNA [K01982]
  133687172: 28S ribosomal RNA [K01982]
  133687173: 28S ribosomal RNA [K01982]
  133687174: 28S ribosomal RNA [K01982]
  133687175: 28S ribosomal RNA [K01982]
  133687176: 28S ribosomal RNA [K01982]
  133687177: 28S ribosomal RNA [K01982]
  133687178: 28S ribosomal RNA [K01982]
  133687179: 28S ribosomal RNA [K01982]
  133687180: 28S ribosomal RNA [K01982]
  133687182: 28S ribosomal RNA [K01982]
  133687183: 28S ribosomal RNA [K01982]
  133687184: 28S ribosomal RNA [K01982]
  133687185: 28S ribosomal RNA [K01982]
  133687186: 28S ribosomal RNA [K01982]
  133687187: 28S ribosomal RNA [K01982]
  133687188: 28S ribosomal RNA [K01982]
  133687189: 28S ribosomal RNA [K01982]
  133687190: 28S ribosomal RNA [K01982]
  133687191: 28S ribosomal RNA [K01982]
  133687193: 28S ribosomal RNA [K01982]
  133687194: 28S ribosomal RNA [K01982]
  133687195: 28S ribosomal RNA [K01982]
  133687196: 28S ribosomal RNA [K01982]
  133687197: 28S ribosomal RNA [K01982]
  133687198: 28S ribosomal RNA [K01982]
  133687199: 28S ribosomal RNA [K01982]
  133687200: 28S ribosomal RNA [K01982]
  133687201: 28S ribosomal RNA [K01982]
  133687202: 28S ribosomal RNA [K01982]
  133687204: 28S ribosomal RNA [K01982]
  133687205: 28S ribosomal RNA [K01982]
  133687207: 28S ribosomal RNA [K01982]
  133687208: 28S ribosomal RNA [K01982]
  133687209: 28S ribosomal RNA [K01982]
  133687210: 28S ribosomal RNA [K01982]
  133687211: 28S ribosomal RNA [K01982]
  133687212: 28S ribosomal RNA [K01982]
  133687213: 28S ribosomal RNA [K01982]
  133687214: 28S ribosomal RNA [K01982]
  133687216: 28S ribosomal RNA [K01982]
  133687217: 28S ribosomal RNA [K01982]
  133687218: 28S ribosomal RNA [K01982]
  133687219: 28S ribosomal RNA [K01982]
  133687220: 28S ribosomal RNA [K01982]
  133687223: 28S ribosomal RNA [K01982]
  133687224: 28S ribosomal RNA [K01982]
  133687225: 28S ribosomal RNA [K01982]
  133687226: 28S ribosomal RNA [K01982]
  133687227: 28S ribosomal RNA [K01982]
  133687229: 28S ribosomal RNA [K01982]
  133687230: 28S ribosomal RNA [K01982]
  133687231: 28S ribosomal RNA [K01982]
  133687232: 28S ribosomal RNA [K01982]
  133687233: 28S ribosomal RNA [K01982]
  133687234: 28S ribosomal RNA [K01982]
  133687235: 28S ribosomal RNA [K01982]
  133687236: 28S ribosomal RNA [K01982]
  133687237: 28S ribosomal RNA [K01982]
  133687239: 28S ribosomal RNA [K01982]
  133687241: 28S ribosomal RNA [K01982]
  133687242: 28S ribosomal RNA [K01982]
  133687243: 28S ribosomal RNA [K01982]
  133687244: 28S ribosomal RNA [K01982]
  133687245: 28S ribosomal RNA [K01982]
  133687246: 28S ribosomal RNA [K01982]
  133687247: 28S ribosomal RNA [K01982]
  133687248: 28S ribosomal RNA [K01982]
  133687249: 28S ribosomal RNA [K01982]
  133687250: 28S ribosomal RNA [K01982]
  133687252: 28S ribosomal RNA [K01982]
  133687253: 28S ribosomal RNA [K01982]
  133687255: 28S ribosomal RNA [K01982]
  133687256: 28S ribosomal RNA [K01982]
  133687257: 28S ribosomal RNA [K01982]
  133687258: 28S ribosomal RNA [K01982]
  133687259: 28S ribosomal RNA [K01982]
  133687260: 28S ribosomal RNA [K01982]
  133687261: 28S ribosomal RNA [K01982]
  133687262: 28S ribosomal RNA [K01982]
  133687264: 28S ribosomal RNA [K01982]
  133687265: 28S ribosomal RNA [K01982]
  133687266: 28S ribosomal RNA [K01982]
  133687267: 28S ribosomal RNA [K01982]
  133687268: 28S ribosomal RNA [K01982]
  133687269: 28S ribosomal RNA [K01982]
  133687271: 28S ribosomal RNA [K01982]
  133687272: 28S ribosomal RNA [K01982]
  133687273: 28S ribosomal RNA [K01982]
  133687274: 28S ribosomal RNA [K01982]
  133687276: 28S ribosomal RNA [K01982]
  133687277: 28S ribosomal RNA [K01982]
  133687278: 28S ribosomal RNA [K01982]
  133687279: 28S ribosomal RNA [K01982]
  133687280: 28S ribosomal RNA [K01982]
  133687282: 28S ribosomal RNA [K01982]
  133687283: 28S ribosomal RNA [K01982]
  133687284: 28S ribosomal RNA [K01982]
  133687285: 28S ribosomal RNA [K01982]
  133687286: 28S ribosomal RNA [K01982]
  133687288: 28S ribosomal RNA [K01982]
  133687289: 28S ribosomal RNA [K01982]
  133687290: 28S ribosomal RNA [K01982]
  133687291: 28S ribosomal RNA [K01982]
  133687292: 28S ribosomal RNA [K01982]
  133687293: 28S ribosomal RNA [K01982]
  133687294: 28S ribosomal RNA [K01982]
  133687295: 28S ribosomal RNA [K01982]
  133687296: 28S ribosomal RNA [K01982]
  133687297: 28S ribosomal RNA [K01982]
  133687299: 28S ribosomal RNA [K01982]
  133687300: 28S ribosomal RNA [K01982]
  133687301: 28S ribosomal RNA [K01982]
  133687302: 28S ribosomal RNA [K01982]
  133687303: 28S ribosomal RNA [K01982]
  133687304: 28S ribosomal RNA [K01982]
  133687305: 28S ribosomal RNA [K01982]
  133687307: 28S ribosomal RNA [K01982]
  133687308: 28S ribosomal RNA [K01982]
  133687309: 28S ribosomal RNA [K01982]
  133687311: 28S ribosomal RNA [K01982]
  133687312: 28S ribosomal RNA [K01982]
  133687313: 28S ribosomal RNA [K01982]
  133687314: 28S ribosomal RNA [K01982]
  133687315: 28S ribosomal RNA [K01982]
  133687316: 28S ribosomal RNA [K01982]
  133687317: 28S ribosomal RNA [K01982]
  133687318: 28S ribosomal RNA [K01982]
  133687319: 28S ribosomal RNA [K01982]
  133687320: 28S ribosomal RNA [K01982]
  133687322: 28S ribosomal RNA [K01982]
  133687323: 28S ribosomal RNA [K01982]
  133687324: 28S ribosomal RNA [K01982]
  133687325: 28S ribosomal RNA [K01982]
  133687326: 28S ribosomal RNA [K01982]
  133687328: 28S ribosomal RNA [K01982]
  133687329: 28S ribosomal RNA [K01982]
  133687330: 28S ribosomal RNA [K01982]
  133687331: 28S ribosomal RNA [K01982]
  133687332: 28S ribosomal RNA [K01982]
  133687334: 28S ribosomal RNA [K01982]
  133687335: 28S ribosomal RNA [K01982]
  133687336: 28S ribosomal RNA [K01982]
  133687337: 28S ribosomal RNA [K01982]
  133687338: 28S ribosomal RNA [K01982]
  133687340: 28S ribosomal RNA [K01982]
  133687341: 28S ribosomal RNA [K01982]
  133687342: 28S ribosomal RNA [K01982]
  133687344: 28S ribosomal RNA [K01982]
  133687345: 28S ribosomal RNA [K01982]
  133687347: 28S ribosomal RNA [K01982]
  133687348: 28S ribosomal RNA [K01982]
  133687349: 28S ribosomal RNA [K01982]
  133687350: 28S ribosomal RNA [K01982]
  133687351: 28S ribosomal RNA [K01982]
  133687352: 28S ribosomal RNA [K01982]
  133687353: 28S ribosomal RNA [K01982]
  133687354: 28S ribosomal RNA [K01982]
  133687355: 28S ribosomal RNA [K01982]
  133687356: 28S ribosomal RNA [K01982]
  133687358: 28S ribosomal RNA [K01982]
  133687360: 28S ribosomal RNA [K01982]
  133687361: 28S ribosomal RNA [K01982]
  133687362: 28S ribosomal RNA [K01982]
